Organism: Chara braunii
Source: MapMan bin assignment (PLAZA 5.0)

Protein kinase component (2):
CBR_g30304, CBR_g40901

NDR-activator component (1):
CBR_g44536

Protein kinase component (1):
CBR_g2836

Scaffold component (3):
CBR_g49890, CBR_g6653, CBR_g9148

Scaffold component (1):
CBR_g31516

MapMan bin: Multi-process regulation > RAM (Regulation of Ace2 and Morphogenesis) signalling
Identifier: 27.12
Parent bin: Multi-process regulation
Child terms with annotated genes: Multi-process regulation > RAM (Regulation of Ace2 and Morphogenesis) signalling > protein kinase component (NDR) (2); Multi-process regulation > RAM (Regulation of Ace2 and Morphogenesis) signalling > NDR-activator component (MOB1/2) (1); Multi-process regulation > RAM (Regulation of Ace2 and Morphogenesis) signalling > protein kinase component (SIK1) (1); Multi-process regulation > RAM (Regulation of Ace2 and Morphogenesis) signalling > scaffold component (MO25) (3); Multi-process regulation > RAM (Regulation of Ace2 and Morphogenesis) signalling > scaffold component (FRY) (1)
